Organism: Calamus simplicifolius
Source: MapMan bin assignment (PLAZA 5.0)

Genes assigned to this bin (7):
CALSI_Maker00028340, CALSI_Maker00021585, CALSI_Maker00014031, CALSI_Maker00003452, CALSI_Maker00012630, CALSI_Maker00014002, CALSI_Maker00045600

MapMan bin: RNA biosynthesis > transcriptional regulation > AP2/ERF  transcription factor superfamily > transcription factor (APD1)
Identifier: 15.5.7.4
Parent bin: RNA biosynthesis > transcriptional regulation > AP2/ERF  transcription factor superfamily
